Multi-process regulation > phosphatidylinositol and inositol phosphate system > degradation > SAC phosphoinositide phosphatase activities > SAC-group-I phosphoinositide 3,5-phosphatase
Solanum lycopersicum, MapMan bin assignment (PLAZA 5.0)

Identifier: 27.5.2.7.1
Parent bin: Multi-process regulation > phosphatidylinositol and inositol phosphate system > degradation > SAC phosphoinositide phosphatase activities

Genes assigned to this bin (4):
LOC101259347, Solyc11g022380.3, Solyc12g049540.3, LOC101248857
